Organism: Pseudonocardia cypriaca. Proteins placed by automatic annotation (unreviewed entries).

Sub-pathway: AMP from ADP
Step 1 of 1: adenylate kinase (EC 2.7.4.3). Genes: adk (FB388_6668, A0A543FN06)
  AMP + ATP = 2 ADP [RHEA:12973]

Sub-pathway: AMP from adenine
Step 1 of 1: adenine phosphoribosyltransferase (EC 2.4.2.7). Genes: apt (FB388_2629, A0A543GGM9)
  AMP + diphosphate = 5-phospho-alpha-D-ribose 1-diphosphate + adenine [RHEA:16609]

Pathway: AMP biosynthesis via salvage pathway (purine metabolism) in Pseudonocardia cypriaca.
